Membrane Lipid Metabolism in Mycobacterium saskatchewanense DSM 44616
Subsystem of EMBL GEMs Mycobacterium saskatchewanense DSM 44616, a genome-scale metabolic model of Mycobacterium saskatchewanense DSM 44616. It holds 50 reactions and 40 genes.
The model file names no subsystems; reactions are grouped by the subsystem or pathway that their identifiers have in BiGG, VMH, KEGG or MetaCyc, so a group may be only a fragment of its pathway.

1. Acyl-CoA dehydrogenase (butanoyl-CoA) (ACOAD1f), EC 1.3.99.3
   Butanoyl-CoA + FAD <-> Crotonoyl-CoA + FADH2  (cytosol)
   Genes: G6N56_RS14130 [WP_085253859_1] or G6N56_RS19030 [WP_085254669_1] or G6N56_RS07630 [WP_085254752_1] or WP_085254898.1 or G6N56_RS09430 [WP_085255428_1] or G6N56_RS01140 [WP_085257071_1] or G6N56_RS27895 [WP_085257624_1] or WP_085258042.1

2. 3-hydroxyacyl-CoA dehydratase (3-hydroxybutanoyl-CoA) (ECOAH1), EC 4.2.1.55
   (S)-3-Hydroxybutanoyl-CoA <-> Crotonoyl-CoA + H2O  (cytosol)
   Genes: G6N56_RS22380 [WP_042792162_1] or G6N56_RS08415 [WP_085254939_1] or G6N56_RS25505 [WP_085255177_1] or G6N56_RS12765 [WP_085255865_1] or WP_085257073.1 or G6N56_RS11160 [WP_085257821_1] or WP_085258053.1 or G6N56_RS20560 [WP_085258767_1]

3. Acyl-CoA dehydrogenase (hexanoyl-CoA) (ACOAD2f), EC 1.3.99.3
   FAD + Hexanoyl-CoA (n-C6:0CoA) <-> FADH2 + Trans-Hex-2-enoyl-CoA  (cytosol)
   Genes: G6N56_RS14130 [WP_085253859_1] or G6N56_RS19030 [WP_085254669_1] or G6N56_RS07630 [WP_085254752_1] or WP_085254898.1 or G6N56_RS09430 [WP_085255428_1] or G6N56_RS01140 [WP_085257071_1] or G6N56_RS27895 [WP_085257624_1] or WP_085258042.1

4. 3-hydroxyacyl-CoA dehydratase (3-hydroxyhexanoyl-CoA) (ECOAH2), EC 4.2.1.74
   (S)-3-Hydroxyhexanoyl-CoA <-> H2O + Trans-Hex-2-enoyl-CoA  (cytosol)
   Genes: G6N56_RS22380 [WP_042792162_1] or WP_085253848.1 or G6N56_RS08415 [WP_085254939_1] or G6N56_RS25505 [WP_085255177_1] or G6N56_RS12765 [WP_085255865_1] or WP_085257073.1 or G6N56_RS11160 [WP_085257821_1] or WP_085258053.1 or G6N56_RS20560 [WP_085258767_1]

5. Acyl-CoA dehydrogenase (octanoyl-CoA) (ACOAD3f), EC 1.3.99.3
   FAD + Octanoyl-CoA (n-C8:0CoA) <-> FADH2 + Trans-Oct-2-enoyl-CoA  (cytosol)
   Genes: G6N56_RS14130 [WP_085253859_1] or G6N56_RS19030 [WP_085254669_1] or G6N56_RS07630 [WP_085254752_1] or WP_085254898.1 or G6N56_RS09430 [WP_085255428_1] or G6N56_RS01140 [WP_085257071_1] or G6N56_RS27895 [WP_085257624_1]

6. 3-hydroxyacyl-CoA dehydratase (3-hydroxyoctanoyl-CoA) (ECOAH3), EC 4.2.1.74
   (S)-3-Hydroxyoctanoyl-CoA <-> H2O + Trans-Oct-2-enoyl-CoA  (cytosol)
   Genes: G6N56_RS22380 [WP_042792162_1] or WP_085253848.1 or G6N56_RS08415 [WP_085254939_1] or G6N56_RS25505 [WP_085255177_1] or G6N56_RS12765 [WP_085255865_1] or WP_085257073.1 or G6N56_RS11160 [WP_085257821_1] or WP_085258053.1 or G6N56_RS20560 [WP_085258767_1]

7. Acyl-CoA dehydrogenase (dodecanoyl-CoA) (ACOAD5f), EC 1.3.99.3
   Dodecanoyl-CoA (n-C12:0CoA) + FAD -> Trans-Dodec-2-enoyl-CoA + FADH2  (cytosol)
   Genes: G6N56_RS14130 [WP_085253859_1] or G6N56_RS19030 [WP_085254669_1] or G6N56_RS07630 [WP_085254752_1] or WP_085254898.1 or G6N56_RS09430 [WP_085255428_1] or G6N56_RS01140 [WP_085257071_1] or G6N56_RS27895 [WP_085257624_1]

8. 3-hydroxyacyl-CoA dehydratase (3-hydroxydodecanoyl-CoA) (ECOAH5), EC 4.2.1.74
   (S)-3-Hydroxydodecanoyl-CoA <-> Trans-Dodec-2-enoyl-CoA + H2O  (cytosol)
   Genes: G6N56_RS22380 [WP_042792162_1] or G6N56_RS08415 [WP_085254939_1] or G6N56_RS25505 [WP_085255177_1] or G6N56_RS12765 [WP_085255865_1] or WP_085257073.1 or G6N56_RS11160 [WP_085257821_1] or WP_085258053.1 or G6N56_RS20560 [WP_085258767_1]

9. Acyl-CoA dehydrogenase (tetradecanoyl-CoA) (ACOAD6f), EC 1.3.99.3
   FAD + Tetradecanoyl-CoA (n-C14:0CoA) <-> FADH2 + Trans-Tetradec-2-enoyl-CoA  (cytosol)
   Genes: G6N56_RS14130 [WP_085253859_1] or G6N56_RS19030 [WP_085254669_1] or G6N56_RS07630 [WP_085254752_1] or WP_085254898.1 or G6N56_RS09430 [WP_085255428_1] or G6N56_RS01140 [WP_085257071_1] or G6N56_RS27895 [WP_085257624_1]

10. 3-cis-2-trans-enoyl-CoA isomerase (CTECOAI6), EC 5.3.3.8
   Tetradecenoyl-CoA (n-C14:1CoA) <-> Trans-Tetradec-2-enoyl-CoA  (cytosol)
   Genes: G6N56_RS22380 [WP_042792162_1] or G6N56_RS08415 [WP_085254939_1] or G6N56_RS25505 [WP_085255177_1] or G6N56_RS12765 [WP_085255865_1] or WP_085257073.1 or WP_085258053.1 or G6N56_RS20560 [WP_085258767_1]

11. 3-hydroxyacyl-CoA dehydratase (3-hydroxytetradecanoyl-CoA) (ECOAH6), EC 4.2.1.74
   (S)-3-Hydroxytetradecanoyl-CoA <-> H2O + Trans-Tetradec-2-enoyl-CoA  (cytosol)
   Genes: G6N56_RS22380 [WP_042792162_1] or WP_085253848.1 or G6N56_RS08415 [WP_085254939_1] or G6N56_RS25505 [WP_085255177_1] or G6N56_RS12765 [WP_085255865_1] or WP_085257073.1 or G6N56_RS11160 [WP_085257821_1] or WP_085258053.1 or G6N56_RS20560 [WP_085258767_1]

12. Acyl-CoA dehydrogenase (octadecanoyl-CoA) (ACOAD8f)
   FAD + Stearoyl-CoA (n-C18:0CoA) <-> FADH2 + Trans-Octadec-2-enoyl-CoA  (cytosol)
   Genes: G6N56_RS14130 [WP_085253859_1] or G6N56_RS19030 [WP_085254669_1] or G6N56_RS07630 [WP_085254752_1] or WP_085254898.1 or G6N56_RS09430 [WP_085255428_1] or G6N56_RS01140 [WP_085257071_1] or G6N56_RS27895 [WP_085257624_1]

13. 3-cis-2-trans-enoyl-CoA isomerase (CTECOAI8), EC 5.3.3.8
   Octadecenoyl-CoA (n-C18:1CoA) <-> Trans-Octadec-2-enoyl-CoA  (cytosol)
   Genes: G6N56_RS22380 [WP_042792162_1] or G6N56_RS08415 [WP_085254939_1] or G6N56_RS25505 [WP_085255177_1] or G6N56_RS12765 [WP_085255865_1] or WP_085257073.1 or WP_085258053.1 or G6N56_RS20560 [WP_085258767_1]

14. 3-hydroxyacyl-CoA dehydratase (3-hydroxyoctadecanoyl-CoA) (ECOAH8), EC 4.2.1.134
   (S)-3-Hydroxyoctadecanoyl-CoA <-> H2O + Trans-Octadec-2-enoyl-CoA  (cytosol)
   Genes: G6N56_RS22380 [WP_042792162_1] or G6N56_RS08415 [WP_085254939_1] or G6N56_RS25505 [WP_085255177_1] or G6N56_RS12765 [WP_085255865_1] or WP_085257073.1 or WP_085258053.1 or G6N56_RS20560 [WP_085258767_1]

15. 3-cis-2-trans-enoyl-CoA isomerase (CTECOAI7), EC 5.3.3.8
   Hexadecenoyl-CoA (n-C16:1CoA) <-> Trans-Hexadec-2-enoyl-CoA  (cytosol)
   Genes: G6N56_RS22380 [WP_042792162_1] or G6N56_RS08415 [WP_085254939_1] or G6N56_RS25505 [WP_085255177_1] or G6N56_RS12765 [WP_085255865_1] or WP_085257073.1 or WP_085258053.1 or G6N56_RS20560 [WP_085258767_1]

16. Acyl-CoA dehydrogenase (hexadecanoyl-CoA) (ACOAD7f), EC 1.3.99.3
   FAD + Palmitoyl-CoA (n-C16:0CoA) <-> FADH2 + Trans-Hexadec-2-enoyl-CoA  (cytosol)
   Genes: G6N56_RS14130 [WP_085253859_1] or G6N56_RS19030 [WP_085254669_1] or G6N56_RS07630 [WP_085254752_1] or WP_085254898.1 or G6N56_RS09430 [WP_085255428_1] or G6N56_RS01140 [WP_085257071_1] or G6N56_RS27895 [WP_085257624_1]

17. 3-hydroxyacyl-CoA dehydratase (3-hydroxyhexadecanoyl-CoA) (ECOAH7), EC 4.2.1.74
   (S)-3-Hydroxyhexadecanoyl-CoA <-> H2O + Trans-Hexadec-2-enoyl-CoA  (cytosol)
   Genes: G6N56_RS22380 [WP_042792162_1] or WP_085253848.1 or G6N56_RS08415 [WP_085254939_1] or G6N56_RS25505 [WP_085255177_1] or G6N56_RS12765 [WP_085255865_1] or WP_085257073.1 or G6N56_RS11160 [WP_085257821_1] or WP_085258053.1 or G6N56_RS20560 [WP_085258767_1]

18. Acetyl-CoA C-acetyltransferase (ACACT1r), EC 2.3.1.9
   2 Acetyl-CoA <-> Acetoacetyl-CoA + CoA  (cytosol)
   Genes: WP_042792159.1 or G6N56_RS10655 [WP_085253939_1] or G6N56_RS24195 [WP_085254212_1] or WP_085254517.1 or G6N56_RS19025 [WP_085254670_1] or G6N56_RS07750 [WP_085254773_1] or G6N56_RS09570 [WP_085255450_1] or G6N56_RS09420 [WP_085255522_1] or G6N56_RS11145 [WP_085257818_1] or G6N56_RS06640 [WP_085258533_1]

19. 3-hydroxyacyl-CoA dehydrogenase (acetoacetyl-CoA) (HACD1), EC 1.1.1.35
   Acetoacetyl-CoA + H+ + NADH <-> (S)-3-Hydroxybutanoyl-CoA + NAD+  (cytosol)
   Genes: G6N56_RS25505 [WP_085255177_1] or WP_085258477.1

20. 3-hydroxyacyl-CoA dehydrogenase (acetoacetyl-CoA) (HACD1i), EC 1.1.1.35
   (S)-3-Hydroxybutanoyl-CoA + NAD+ -> Acetoacetyl-CoA + H+ + NADH  (cytosol)
   Genes: G6N56_RS22280 [WP_042792154_1] or G6N56_RS25505 [WP_085255177_1]

21. 3-ketoacyl-CoA thiolase (KAT1), EC 2.3.1.9
   Acetoacetyl-CoA + CoA -> 2 Acetyl-CoA  (cytosol)
   Genes: WP_042792159.1 or G6N56_RS10655 [WP_085253939_1] or G6N56_RS24195 [WP_085254212_1] or G6N56_RS19025 [WP_085254670_1] or G6N56_RS13010 [WP_085255822_1]

22. Acetyl-CoA C-acyltransferase (butanoyl-CoA) (r) (ACACT2r), EC 2.3.1.9
   Acetyl-CoA + Butanoyl-CoA <-> 3-Oxohexanoyl-CoA + CoA  (cytosol)
   Genes: WP_042792159.1 or G6N56_RS10655 [WP_085253939_1] or G6N56_RS24195 [WP_085254212_1] or G6N56_RS19025 [WP_085254670_1] or G6N56_RS07750 [WP_085254773_1] or G6N56_RS09420 [WP_085255522_1] or G6N56_RS11145 [WP_085257818_1]

23. 3-hydroxyacyl-CoA dehydrogenase (3-oxohexanoyl-CoA) (HACD2), EC 1.1.1.35
   3-Oxohexanoyl-CoA + H+ + NADH <-> (S)-3-Hydroxyhexanoyl-CoA + NAD+  (cytosol)
   Genes: G6N56_RS25505 [WP_085255177_1] or WP_085258477.1

24. 3-hydroxyacyl-CoA dehydrogenase (3-oxohexanoyl-CoA) (HACD2i), EC 1.1.1.35
   (S)-3-Hydroxyhexanoyl-CoA + NAD+ -> 3-Oxohexanoyl-CoA + H+ + NADH  (cytosol)
   Genes: G6N56_RS22280 [WP_042792154_1] or G6N56_RS25505 [WP_085255177_1]

25. Acetyl-CoA C-acyltransferase (hexanoyl-CoA) (r) (ACACT3r), EC 2.3.1.9
   Acetyl-CoA + Hexanoyl-CoA (n-C6:0CoA) <-> 3-Oxooctanoyl-CoA + CoA  (cytosol)
   Genes: WP_042792159.1 or G6N56_RS10655 [WP_085253939_1] or G6N56_RS24195 [WP_085254212_1] or G6N56_RS19025 [WP_085254670_1] or G6N56_RS09420 [WP_085255522_1] or G6N56_RS11145 [WP_085257818_1]

26. 3-hydroxyacyl-CoA dehydrogenase (3-oxooctanoyl-CoA) (HACD3), EC 1.1.1.35
   3-Oxooctanoyl-CoA + H+ + NADH <-> (S)-3-Hydroxyoctanoyl-CoA + NAD+  (cytosol)
   Genes: G6N56_RS25505 [WP_085255177_1] or WP_085258477.1

27. 3-hydroxyacyl-CoA dehydrogenase (3-oxooctanoyl-CoA) (HACD3i), EC 1.1.1.35
   (S)-3-Hydroxyoctanoyl-CoA + NAD+ -> 3-Oxooctanoyl-CoA + H+ + NADH  (cytosol)
   Genes: G6N56_RS22280 [WP_042792154_1] or G6N56_RS25505 [WP_085255177_1]

28. Acetyl-CoA C-acyltransferase (octanoyl-CoA) (r) (ACACT4r), EC 2.3.1.9
   Acetyl-CoA + Octanoyl-CoA (n-C8:0CoA) <-> 3-Oxodecanoyl-CoA + CoA  (cytosol)
   Genes: WP_042792159.1 or G6N56_RS10655 [WP_085253939_1] or G6N56_RS24195 [WP_085254212_1] or G6N56_RS19025 [WP_085254670_1] or G6N56_RS09420 [WP_085255522_1] or G6N56_RS11145 [WP_085257818_1]

29. 3-hydroxyacyl-CoA dehydrogenase (3-oxodecanoyl-CoA) (HACD4), EC 1.1.1.35
   3-Oxodecanoyl-CoA + H+ + NADH <-> (S)-3-Hydroxydecanoyl-CoA + NAD+  (cytosol)
   Genes: G6N56_RS25505 [WP_085255177_1] or WP_085258477.1

30. 3-hydroxyacyl-CoA dehydratase (3-hydroxydecanoyl-CoA) (ECOAH4), EC 4.2.1.74
   (S)-3-Hydroxydecanoyl-CoA <-> Trans-Dec-2-enoyl-CoA + H2O  (cytosol)
   Genes: G6N56_RS22380 [WP_042792162_1] or WP_085253848.1 or G6N56_RS08415 [WP_085254939_1] or G6N56_RS25505 [WP_085255177_1] or G6N56_RS12765 [WP_085255865_1] or WP_085257073.1 or G6N56_RS11160 [WP_085257821_1] or WP_085258053.1 or G6N56_RS20560 [WP_085258767_1]

31. Acyl-CoA dehydrogenase (decanoyl-CoA) (ACOAD4f), EC 1.3.99.3
   Decanoyl-CoA (n-C10:0CoA) + FAD <-> Trans-Dec-2-enoyl-CoA + FADH2  (cytosol)
   Genes: G6N56_RS14130 [WP_085253859_1] or G6N56_RS19030 [WP_085254669_1] or G6N56_RS07630 [WP_085254752_1] or WP_085254898.1 or G6N56_RS09430 [WP_085255428_1] or G6N56_RS01140 [WP_085257071_1] or G6N56_RS27895 [WP_085257624_1]

32. 3-hydroxyacyl-CoA dehydrogenase (3-oxodecanoyl-CoA) (HACD4i), EC 1.1.1.35
   (S)-3-Hydroxydecanoyl-CoA + NAD+ -> 3-Oxodecanoyl-CoA + H+ + NADH  (cytosol)
   Genes: G6N56_RS22280 [WP_042792154_1] or G6N56_RS25505 [WP_085255177_1]

33. Acetyl-CoA C-acyltransferase (dodecanoyl-CoA) (r) (ACACT6r), EC 2.3.1.9
   Acetyl-CoA + Dodecanoyl-CoA (n-C12:0CoA) <-> 3-Oxotetradecanoyl-CoA + CoA  (cytosol)
   Genes: WP_042792159.1 or G6N56_RS10655 [WP_085253939_1] or G6N56_RS24195 [WP_085254212_1] or G6N56_RS19025 [WP_085254670_1] or G6N56_RS09420 [WP_085255522_1] or G6N56_RS11145 [WP_085257818_1]

34. 3-hydroxyacyl-CoA dehydrogenase (3-oxotetradecanoyl-CoA) (HACD6), EC 1.1.1.35
   3-Oxotetradecanoyl-CoA + H+ + NADH <-> (S)-3-Hydroxytetradecanoyl-CoA + NAD+  (cytosol)
   Genes: G6N56_RS25505 [WP_085255177_1] or WP_085258477.1

35. 3-hydroxyacyl-CoA dehydrogenase (3-oxotetradecanoyl-CoA) (HACD6i), EC 1.1.1.35
   (S)-3-Hydroxytetradecanoyl-CoA + NAD+ -> 3-Oxotetradecanoyl-CoA + H+ + NADH  (cytosol)
   Genes: G6N56_RS22280 [WP_042792154_1] or G6N56_RS25505 [WP_085255177_1]

36. Acetyl-CoA C-acyltransferase (tetradecanoyl-CoA) (r) (ACACT7r), EC 2.3.1.9
   Acetyl-CoA + Tetradecanoyl-CoA (n-C14:0CoA) <-> 3-Oxohexadecanoyl-CoA + CoA  (cytosol)
   Genes: WP_042792159.1 or G6N56_RS10655 [WP_085253939_1] or G6N56_RS24195 [WP_085254212_1] or G6N56_RS19025 [WP_085254670_1] or G6N56_RS09420 [WP_085255522_1] or G6N56_RS11145 [WP_085257818_1]

37. 3-hydroxyacyl-CoA dehydrogenase (3-oxohexadecanoyl-CoA) (HACD7), EC 1.1.1.35
   3-Oxohexadecanoyl-CoA + H+ + NADH <-> (S)-3-Hydroxyhexadecanoyl-CoA + NAD+  (cytosol)
   Genes: G6N56_RS25505 [WP_085255177_1] or WP_085258477.1

38. 3-hydroxyacyl-CoA dehydrogenase (3-oxohexadecanoyl-CoA) (HACD7i), EC 1.1.1.35
   (S)-3-Hydroxyhexadecanoyl-CoA + NAD+ -> 3-Oxohexadecanoyl-CoA + H+ + NADH  (cytosol)
   Genes: G6N56_RS22280 [WP_042792154_1] or G6N56_RS25505 [WP_085255177_1]

39. Acetyl-CoA acyltransferase (hexadecanoyl-CoA), (r) (ACACT8r)
   3-Oxooctadecanoyl-CoA + CoA <-> Acetyl-CoA + Palmitoyl-CoA (n-C16:0CoA)  (cytosol)
   Genes: WP_042792159.1 or G6N56_RS10655 [WP_085253939_1] or G6N56_RS24195 [WP_085254212_1] or G6N56_RS19025 [WP_085254670_1] or G6N56_RS09420 [WP_085255522_1]

40. Acetyl-CoA carboxylase (ACCOAC), EC 6.4.1.2
   Acetyl-CoA + ATP + Bicarbonate -> ADP + H+ + Malonyl-CoA + Phosphate  (cytosol)
   Genes: (G6N56_RS24250 [WP_073876250_1] and WP_085258369.1) or (G6N56_RS23705 [WP_085255947_1] and G6N56_RS23710 [WP_085255948_1]) or (G6N56_RS23710 [WP_085255948_1] and G6N56_RS12465 [WP_085255993_1])

41. Malonyl-CoA-ACP transacylase (MCOATA), EC 2.3.1.86
   Acyl carrier protein + Malonyl-CoA <-> CoA + Malonyl-[acyl-carrier protein]  (cytosol)
   Genes: G6N56_RS05980 [WP_085255630_1] or G6N56_RS21960 [WP_085258115_1]

42. Beta-ketoacyl-ACP synthase (KAS14), EC 2.3.1.86
   Acetyl-ACP + H+ + Malonyl-[acyl-carrier protein] -> Acyl carrier protein + Acetoacetyl-ACP + CO2  (cytosol)
   Genes: G6N56_RS09265 [WP_085256163_1]

43. Acetyl-CoA ACP transacylase (ACOATA), EC 2.3.1.86
   Acyl carrier protein + Acetyl-CoA <-> Acetyl-ACP + CoA  (cytosol)
   Genes: G6N56_RS09265 [WP_085256163_1] or G6N56_RS02170 [WP_085256885_1]

44. Beta-ketoacyl-ACP synthase (2) (KAS15), EC 2.3.1.180
   Acetyl-CoA + H+ + Malonyl-[acyl-carrier protein] -> Acetoacetyl-ACP + CO2 + CoA  (cytosol)
   Genes: G6N56_RS09265 [WP_085256163_1] or G6N56_RS02725 [WP_085256801_1] or G6N56_RS02170 [WP_085256885_1]

45. Malonyl-ACP decarboxylase (MACPD), EC 4.1.1.87
   H+ + Malonyl-[acyl-carrier protein] -> Acetyl-ACP + CO2  (cytosol)
   Genes: G6N56_RS09265 [WP_085256163_1]

46. Acetyl-CoA C-acyltransferase (decanoyl-CoA) (r) (ACACT5r), EC 2.3.1.9
   3-Oxododecanoyl-CoA + CoA -> Acetyl-CoA + Decanoyl-CoA (n-C10:0CoA)  (cytosol)
   Genes: WP_042792159.1 or G6N56_RS10655 [WP_085253939_1] or G6N56_RS24195 [WP_085254212_1] or G6N56_RS19025 [WP_085254670_1] or G6N56_RS09420 [WP_085255522_1] or G6N56_RS11145 [WP_085257818_1]

47. 3-hydroxyacyl-CoA dehydrogenase (3-oxododecanoyl-CoA) (HACD5), EC 1.1.1.35
   3-Oxododecanoyl-CoA + H+ + NADH <-> (S)-3-Hydroxydodecanoyl-CoA + NAD+  (cytosol)
   Genes: G6N56_RS25505 [WP_085255177_1] or WP_085258477.1

48. 3-hydroxyacyl-CoA dehydrogenase (3-oxododecanoyl-CoA) (HACD5i), EC 1.1.1.35
   (S)-3-Hydroxydodecanoyl-CoA + NAD+ -> 3-Oxododecanoyl-CoA + H+ + NADH  (cytosol)
   Genes: G6N56_RS22280 [WP_042792154_1] or G6N56_RS25505 [WP_085255177_1]

49. 3-hydroxyacyl-CoA dehydrogenase (3-oxooctadecanoyl-CoA), peroxisomal (HACD8), EC 1.1.1.35
   3-Oxooctadecanoyl-CoA + H+ + NADH <-> (S)-3-Hydroxyoctadecanoyl-CoA + NAD+  (cytosol)
   Genes: G6N56_RS25505 [WP_085255177_1] or WP_085258477.1

50. 3-hydroxyacyl-CoA dehydrogenase (3-oxooctadecanoyl-CoA) (HACD8i), EC 1.1.1.35
   (S)-3-Hydroxyoctadecanoyl-CoA + NAD+ -> 3-Oxooctadecanoyl-CoA + H+ + NADH  (cytosol)
   Genes: G6N56_RS25505 [WP_085255177_1]